Pathway: Mycolic acid biosynthesis - Pseudomonas iranensis
KEGG pathway pie00074
Organism: Pseudomonas iranensis (Prokaryotes > Bacteria > other Gammaproteobacteria > Pseudomonas)
The steps and any description are KEGG's general ones. This genome's genes are matched to them by orthology.
Only part of this genome's gene assignments is listed here.
Class: Metabolism > Lipid metabolism

Reactions
Malonyl-CoA + Acyl-carrier protein => Malonyl-[acyl-carrier protein]. Malonyl-CoA + Acyl-carrier protein <=> CoA + Malonyl-[acyl-carrier protein] (R01626, EC 2.3.1.39). Catalysed by [acyl-carrier-protein] S-malonyltransferase: fabD (HU724_020795).
Apo-[acyl-carrier protein] => Acyl-carrier protein. CoA + Apo-[acyl-carrier protein] <=> Adenosine 3',5'-bisphosphate + Acyl-carrier protein (R01625, EC 2.7.8.7). Catalysed by enterobactin synthetase component D / holo-[acyl-carrier protein] synthase: HU724_021235.
